Protein lipoylation via endogenous pathway in Persephonella marina EX-H1

Class: Protein modification. Proteins placed by automatic annotation (unreviewed entries).

Sub-pathway: protein N(6)-(lipoyl)lysine from octanoyl-[acyl-carrier-protein]
Step 2 of 2: lipoyl synthase (EC 2.8.1.8). Genes: lipA (PERMA_0907, C0QPU7)
  [[Fe-S] cluster scaffold protein carrying a second [4Fe-4S](2+) cluster] + N(6)-octanoyl-L-lysyl-[protein] + 2 oxidized [2Fe-2S]-[ferredoxin] + 2 S-adenosyl-L-methionine + 4 H(+) = [[Fe-S] cluster scaffold protein] + N(6)-[(R)-dihydrolipoyl]-L-lysyl-[protein] + 4 Fe(3+) + 2 hydrogen sulfide + 2 5'-deoxyadenosine + 2 L-methionine + 2 reduced [2Fe-2S]-[ferredoxin] [RHEA:16585]
